One subsystem of 463014.3 (emmamglass/ProbioticsAndWomensHealth), a genome-scale metabolic model of Bordetella flabilis: 6 reactions and 3 genes.
The model file names no subsystems; reactions are grouped by the subsystem or pathway that their identifiers have in BiGG, VMH, KEGG or MetaCyc, so a group may be only a fragment of its pathway.
The model names genes by KEGG entries, such as sch:Sphch_3450. These are probably homologs, not this organism's own genes.

- 5,6-DHET -> 5,6-EET + H2O in the cytosol. 5,6-EET hydrolase (EC 3.3.2.10), encoded by sch:Sphch_3450.
- 11,12-DHET -> 11,12-EET + H2O in the cytosol. 11,12-EET hydrolase (EC 3.3.2.10), encoded by sch:Sphch_3450.
- 8,9-DHET -> 8,9-EET + H2O in the cytosol. 8,9-EET hydrolase (EC 3.3.2.10), encoded by sch:Sphch_3450.
- 14,15-DHET -> 14,15-EET + H2O in the cytosol. 14,15-EET hydrolase (EC 3.3.2.10), encoded by sch:Sphch_3450.
- 15(S)-HPETE + 2 GSH -> 15(S)-HETE + H2O + Oxidized glutathione in the cytosol. Glutathione: 15-HPETE oxidoreductase (EC 1.11.1.9), encoded by bfz:BAU07_11585 or cpe:CPE0911.
- 5(S)-HPETE + 2 GSH -> 5-HETE + H2O + Oxidized glutathione in the cytosol. Glutathione: 5-HPETE oxidoreductase (EC 1.11.1.9), encoded by bfz:BAU07_11585 or cpe:CPE0911.

Genes: sch:Sphch_3450, bfz:BAU07_11585, cpe:CPE0911

Subsystem: Arachidonic acid metabolism